Terpenoid backbone biosynthesis in Bacteroides nordii ERR2221135
Subsystem of AGORA2 Bacteroides nordii ERR2221135, a genome-scale metabolic model of Bacteroides nordii ERR2221135, version 2.01. It holds 13 reactions and 7 genes.

reaction | equation | compartment | EC | gene rule | PMID
1-deoxy-D-xylulose 5-phosphate synthase | Glyceraldehyde 3-phosphate + proton + Pyruvate -> Carbon dioxide + 1-deoxy-D-xylulose 5-phosphate | cytosol | 4.1.3.37 | ERR2221135.contigs.RAST.CDS.1833 | -
1-deoxy-D-xylulose reductoisomerase, reversible | 1-deoxy-D-xylulose 5-phosphate + proton + Nicotinamide adenine dinucleotide phosphate - reduced <-> 2-C-methyl-D-erythritol 4-phosphate + Nicotinamide adenine dinucleotide phosphate | cytosol | 1.1.1.267 | ERR2221135.contigs.RAST.CDS.1529 | -
2-C-methyl-D-erythritol 4-phosphate cytidylyltransferase | 2-C-methyl-D-erythritol 4-phosphate + CTP + proton -> 4-(cytidine 5-diphospho)-2-C-methyl-D-erythritol + Diphosphate | cytosol | 2.7.7.60 | ERR2221135.contigs.RAST.CDS.2207 | -
4-(cytidine 5-diphospho)-2-C-methyl-D-erythritol kinase | 4-(cytidine 5-diphospho)-2-C-methyl-D-erythritol + ATP -> 2-phospho-4-(cytidine 5-diphospho)-2-C-methyl-D-erythritol + ADP + proton | cytosol | 2.7.1.148 | ERR2221135.contigs.RAST.CDS.1786 | -
2-C-methyl-D-erythritol 2,4-cyclodiphosphate synthase | 2-phospho-4-(cytidine 5-diphospho)-2-C-methyl-D-erythritol -> 2-C-methyl-D-erythritol 2,4-cyclodiphosphate + CMP | cytosol | 4.6.1.12 | ERR2221135.contigs.RAST.CDS.2328 | -
2C-methyl-D-erythritol 2,4 cyclodiphosphate dehydratase | 2-C-methyl-D-erythritol 2,4-cyclodiphosphate + Nicotinamide adenine dinucleotide - reduced -> 1-hydroxy-2-methyl-2-(E)-butenyl 4-diphosphate + Water + Nicotinamide adenine dinucleotide | cytosol | 1.17.7.1 | ERR2221135.contigs.RAST.CDS.2938 | -
1-hydroxy-2-methyl-2-(E)-butenyl 4-diphosphate reductase (dmpp) | 1-hydroxy-2-methyl-2-(E)-butenyl 4-diphosphate + proton + Nicotinamide adenine dinucleotide - reduced -> Dimethylallyl diphosphate + Water + Nicotinamide adenine dinucleotide | cytosol | 1.17.1.2 | ERR2221135.contigs.RAST.CDS.3162 | -
4-hydroxy-3-methylbut-2-enyl diphosphate reductase (NADP), reversible | 1-hydroxy-2-methyl-2-(E)-butenyl 4-diphosphate + proton + Nicotinamide adenine dinucleotide phosphate - reduced <-> Dimethylallyl diphosphate + Water + Nicotinamide adenine dinucleotide phosphate | cytosol | 1.17.1.2 | ERR2221135.contigs.RAST.CDS.3162 | -
1-hydroxy-2-methyl-2-(E)-butenyl 4-diphosphate reductase (ipdp) | 1-hydroxy-2-methyl-2-(E)-butenyl 4-diphosphate + proton + Nicotinamide adenine dinucleotide - reduced -> Water + Isopentenyl diphosphate + Nicotinamide adenine dinucleotide | cytosol | 1.17.1.2 | ERR2221135.contigs.RAST.CDS.3162 | -
all-trans-Heptaprenyltransferase | all-trans-Heptaprenyl diphosphate + Isopentenyl diphosphate -> all-trans-Octaprenyl diphosphate + Diphosphate | cytosol | 2.5.1.90 | - | -
trans-hexaprenyltranstransferase | all-trans-Hexaprenyl diphosphate + Isopentenyl diphosphate -> all-trans-Heptaprenyl diphosphate + Diphosphate | cytosol | 2.5.1.30 | - | -
Hexaprenyl-pyrophosphate-synthase | Farnesyl diphosphate + 3 Isopentenyl diphosphate -> all-trans-Hexaprenyl diphosphate + 3 Diphosphate | cytosol | 2.5.1.83 | - | -
isopentenyl-diphosphateNAD(P)+ oxidoreductase | 1-hydroxy-2-methyl-2-(E)-butenyl 4-diphosphate + proton + Nicotinamide adenine dinucleotide phosphate - reduced -> Water + Isopentenyl diphosphate + Nicotinamide adenine dinucleotide phosphate | cytosol | 1.17.1.2 | ERR2221135.contigs.RAST.CDS.3162 | -

Genes: ERR2221135.contigs.RAST.CDS.1786, ERR2221135.contigs.RAST.CDS.3162, ERR2221135.contigs.RAST.CDS.1529, ERR2221135.contigs.RAST.CDS.1833, ERR2221135.contigs.RAST.CDS.2938, ERR2221135.contigs.RAST.CDS.2328, ERR2221135.contigs.RAST.CDS.2207